Gut microbiome atlas model msp_0384: Alanine, aspartate and glutamate metabolism
Organism: unclassified Clostridiales 5 (metagenomic species pangenome msp_0384)
12 reactions.
The model file names no subsystems; reactions are grouped by the subsystem or pathway that their identifiers have in BiGG, VMH, KEGG or MetaCyc, so a group may be only a fragment of its pathway.

- NADPH + NH3 + 2-Oxoglutarate + H+ -> H2O + NADP + L-Glutamate in the cytosol. L-Glutamate:NADP+ oxidoreductase (deaminating) (EC 1.4.1.3, 1.4.1.4), no gene assigned.
- ATP + NH3 + L-Glutamate -> ADP + Phosphate + L-Glutamine + H+ in the cytosol. L-Glutamate:ammonia ligase (ADP-forming) (EC 6.3.1.2), no gene assigned.
- NADPH + 2-Oxoglutarate + L-Glutamine + H+ -> NADP + 2 L-Glutamate in the cytosol. L-Glutamate:NADP+ oxidoreductase (transaminating) (EC 1.4.1.13), no gene assigned.
- L-Glutamate + H+ -> CO2 + GABA in the cytosol. L-Glutamate 1-carboxy-lyase (EC 4.1.1.15, 4.1.1.19), no gene assigned.
- 2-Oxoglutarate + GABA <-> L-Glutamate + 4-Oxobutanoate in the cytosol. 4-Aminobutanoate:2-oxoglutarate aminotransferase (EC 2.6.1.19), no gene assigned.
- 2-Oxoglutarate + L-Aspartate <-> L-Glutamate + Oxaloacetate in the cytosol. L-Aspartate:2-oxoglutarate aminotransferase (EC 2.6.1.1), no gene assigned.
- H2O + L-Glutamine -> NH3 + L-Glutamate in the cytosol. L-Glutamine amidohydrolase (EC 3.5.1.2, 3.5.1.38, 6.3.5.5), no gene assigned.
- H2O + ATP + L-Aspartate + L-Glutamine -> PPi + AMP + L-Glutamate + L-Asparagine in the cytosol. L-aspartate:L-glutamine amido-ligase (AMP-forming) (EC 6.3.5.4), no gene assigned.
- H2O + L-Asparagine -> NH3 + L-Aspartate in the cytosol. L-Asparagine amidohydrolase (EC 3.5.1.1, 3.5.1.38), no gene assigned.
- H2O + O2 + L-Aspartate -> NH3 + H2O2 + Oxaloacetate in the cytosol. L-Aspartic acid:oxygen oxidoreductase (deaminating) (EC 1.4.3.2, 1.4.3.16), no gene assigned.
- L-Aspartate <-> D-Aspartate in the cytosol. L-Aspartate racemase (EC 5.1.1.13), no gene assigned.
- L-Glutamine + D-fructose-6-phosphate -> L-Glutamate + D-Glucosamine phosphate in the cytosol. L-Glutamine:D-fructose-6-phosphate aminotransferase (hexose (EC 2.6.1.16), no gene assigned.